Pathway: Thiamine metabolism - Secundilactobacillus malefermentans
KEGG pathway lmae00730
Organism: Secundilactobacillus malefermentans (Prokaryotes > Bacteria > Bacilli > Secundilactobacillus)
Derived from the reference map by orthology, which does not show that the pathway is active here.
Only part of this genome's gene assignments is listed here.
Class: Metabolism > Metabolism of cofactors and vitamins

[Thiamine salvage pathway, HMP/HET => TMP (module M00899, complete in this genome)]
Step 1: 5-(2-Hydroxyethyl)-4-methylthiazole => 4-Methyl-5-(2-phosphooxyethyl)thiazole. ATP + 5-(2-Hydroxyethyl)-4-methylthiazole <=> ADP + 4-Methyl-5-(2-phosphooxyethyl)thiazole (R04448, EC 2.7.1.50). Catalysed by hydroxyethylthiazole kinase: thiM (FGL90_04885).
Step 2: New starting compound: 4-Amino-5-hydroxymethyl-2-methylpyrimidine => 4-Amino-2-methyl-5-(phosphooxymethyl)pyrimidine. ATP + 4-Amino-5-hydroxymethyl-2-methylpyrimidine <=> ADP + 4-Amino-2-methyl-5-(phosphooxymethyl)pyrimidine (R03471, EC 2.7.1.49). Catalysed by hydroxymethylpyrimidine/phosphomethylpyrimidine kinase: thiD (FGL90_02375), thiD (FGL90_04890).
Step 3: 4-Amino-2-methyl-5-(phosphooxymethyl)pyrimidine => 4-Amino-5-hydroxymethyl-2-methylpyrimidine diphosphate. ATP + 4-Amino-2-methyl-5-(phosphooxymethyl)pyrimidine <=> ADP + 4-Amino-5-hydroxymethyl-2-methylpyrimidine diphosphate (R04509, EC 2.7.4.7). Catalysed by hydroxymethylpyrimidine/phosphomethylpyrimidine kinase: thiD.
Step 4: 4-Amino-5-hydroxymethyl-2-methylpyrimidine diphosphate + 4-Methyl-5-(2-phosphooxyethyl)thiazole => Thiamin monophosphate. 4-Amino-5-hydroxymethyl-2-methylpyrimidine diphosphate + 4-Methyl-5-(2-phosphooxyethyl)thiazole <=> Diphosphate + Thiamin monophosphate (R03223, EC 2.5.1.3). Catalysed by thiamine-phosphate pyrophosphorylase: FGL90_04895.

[Further reactions]
* Adenylyl-[sulfur-carrier protein] => Thiocarboxy-[sulfur-carrier protein]. [Enzyme]-S-sulfanylcysteine + Adenylyl-[sulfur-carrier protein] + Reduced acceptor <=> AMP + Thiocarboxy-[sulfur-carrier protein] + [Enzyme]-cysteine + Acceptor (R07461, EC 2.8.1.4). Catalysed by tRNA uracil 4-sulfurtransferase: thiI (FGL90_08305).
* 4-Amino-5-hydroxymethyl-2-methylpyrimidine diphosphate + 2-(2-Carboxy-4-methylthiazol-5-yl)ethyl phosphate => Thiamin monophosphate. 4-Amino-5-hydroxymethyl-2-methylpyrimidine diphosphate + 2-(2-Carboxy-4-methylthiazol-5-yl)ethyl phosphate <=> Thiamin monophosphate + Diphosphate + CO2 (R10712, EC 2.5.1.3). Catalysed by thiamine-phosphate pyrophosphorylase: FGL90_04895.
* Thiamin monophosphate => Thiamine. Thiamin monophosphate + H2O <=> Thiamine + Orthophosphate (R02135, EC 3.1.3.100). Catalysed by ribosome biogenesis GTPase / thiamine phosphate phosphatase: rsgA (FGL90_09780).
* Thiamine => Thiamin diphosphate. ATP + Thiamine <=> AMP + Thiamin diphosphate (R00619, EC 2.7.6.2). Catalysed by thiamine pyrophosphokinase: FGL90_09770.
* Thiamin diphosphate => Thiamin monophosphate. Thiamin diphosphate + H2O <=> Thiamin monophosphate + Orthophosphate (R00615, EC 3.6.1.-). Catalysed by ribosome biogenesis GTPase / thiamine phosphate phosphatase: rsgA.
* Thiamin diphosphate => Thiamin triphosphate. Thiamin diphosphate + ADP <=> Thiamin triphosphate + AMP (R11319, EC 2.7.4.3). Catalysed by adenylate kinase: FGL90_01710.
* Thiamine => 4-Amino-5-hydroxymethyl-2-methylpyrimidine + 5-(2-Hydroxyethyl)-4-methylthiazole. Thiamine + H2O <=> 4-Amino-5-hydroxymethyl-2-methylpyrimidine + 5-(2-Hydroxyethyl)-4-methylthiazole + H+ (R02133, EC 3.5.99.2). Catalysed by thiaminase (transcriptional activator TenA): tenA (FGL90_04160).
* 4-Amino-5-aminomethyl-2-methylpyrimidine => 4-Amino-5-hydroxymethyl-2-methylpyrimidine. 4-Amino-5-aminomethyl-2-methylpyrimidine + H2O <=> 4-Amino-5-hydroxymethyl-2-methylpyrimidine + Ammonia (R09993, EC 3.5.99.2). Catalysed by thiaminase (transcriptional activator TenA): tenA.
* [Enzyme]-cysteine + L-Cysteine => [Enzyme]-S-sulfanylcysteine. [Enzyme]-cysteine + L-Cysteine <=> [Enzyme]-S-sulfanylcysteine + L-Alanine (R07460, EC 2.8.1.7). Catalysed by cysteine desulfurase: FGL90_00975, FGL90_08300.

[Modules complete in this genome]
* Thiamine salvage pathway, HMP/HET => TMP (M00899)
